Organism: Microlunatus parietis. Proteins placed by automatic annotation (unreviewed entries).

Other members. Genes: BKA15_004310 (A0A7Y9IAG9)

Pathway: phosphatidylethanolamine biosynthesis (phospholipid metabolism) in Microlunatus parietis.
